# Selenocompound metabolism - Fibrobacter succinogenes
KEGG pathway fsc00450
Organism: Fibrobacter succinogenes (Prokaryotes > Bacteria > Fibrobacterota > Fibrobacter)
Genes are placed on KEGG's reference pathway by orthology. The organism may not use every step.
Only part of this genome's gene assignments is listed here.
Class: Metabolism > Metabolism of other amino acids

[Reactions]
  L-Selenocysteine => L-Alanine + Hydrogen selenide. L-Selenocysteine + Reduced acceptor <=> Hydrogen selenide + L-Alanine + Acceptor (R03599, EC 4.4.1.16). Catalysed by cysteine desulfurase / selenocysteine lyase: FSU_0575, FSU_1510.
  Selenate => Adenylyl selenate. ATP + Selenate <=> Diphosphate + Adenylyl selenate (R04929, EC 2.7.7.4). Catalysed by sulfate adenylyltransferase subunit 1: cysN (FSU_0550); sulfate adenylyltransferase subunit 2: cysD (FSU_0549).
  L-Selenocystathionine => Selenohomocysteine. L-Selenocystathionine + H2O <=> Selenohomocysteine + Ammonia + Pyruvate (R04941, EC 4.4.1.13). Catalysed by cysteine-S-conjugate beta-lyase: FSU_1537; cysteine-S-conjugate beta-lyase: FSU_1556.
  Selenohomocysteine => L-Selenomethionine. Selenohomocysteine + 5-Methyltetrahydropteroyltri-L-glutamate <=> L-Selenomethionine + Tetrahydropteroyltri-L-glutamate (R09365, EC 2.1.1.13). Catalysed by 5-methyltetrahydrofolate--homocysteine methyltransferase: metH (FSU_1627).
  L-Selenomethionine => Selenomethionyl-tRNA(Met). ATP + L-Selenomethionine + tRNA(Met) <=> AMP + Diphosphate + Selenomethionyl-tRNA(Met) (R04773, EC 6.1.1.10). Catalysed by methionyl-tRNA synthetase: metS (FSU_0104).
  Selenite => Hydrogen selenide. Hydrogen selenide + 3 NADP+ + 3 H2O <=> Selenite + 3 NADPH + 5 H+ (R03596, EC 1.8.1.9). Catalysed by thioredoxin reductase (NADPH): trxB (FSU_0650).
  Methylselenic acid => Methaneselenol. 2 NADPH + 2 H+ + Methylselenic acid <=> 2 NADP+ + 2 H2O + Methaneselenol (R09372, EC 1.8.1.9). Catalysed by thioredoxin reductase (NADPH): trxB.
